A KEGG organism pathway
Organism: Akkermansia biwaensis (Prokaryotes > Bacteria > Verrucomicrobiota > Akkermansia)
Projected from a reference pathway through KEGG orthologs, so not all of it need apply to this organism.

[Reaction sequence 1]
1) (S)-Malate <=> Pyruvate + CO2. (S)-Malate + NADP+ <=> Pyruvate + CO2 + NADPH + H+ (R00216, EC 1.1.1.40). Catalysed by malate dehydrogenase (oxaloacetate-decarboxylating)(NADP+): Abiwalacus_21540.
2) Pyruvate => Phosphoenolpyruvate. ATP + Pyruvate + Orthophosphate <=> AMP + Phosphoenolpyruvate + Diphosphate (R00206, EC 2.7.9.1). Catalysed by pyruvate, orthophosphate dikinase: ppd (Abiwalacus_23740).

[Reaction sequence 2 (genes listed for only part of it)]
1) CO2 + D-Ribulose 1,5-bisphosphate => 3-Phospho-D-glycerate. Reaction R00024. No gene is listed for this step.
2) 3-Phospho-D-glycerate => 3-Phospho-D-glyceroyl phosphate. ATP + 3-Phospho-D-glycerate <=> ADP + 3-Phospho-D-glyceroyl phosphate (R01512, EC 2.7.2.3). Catalysed by phosphoglycerate kinase: Abiwalacus_03600.
3) 3-Phospho-D-glyceroyl phosphate => D-Glyceraldehyde 3-phosphate. D-Glyceraldehyde 3-phosphate + Orthophosphate + NAD+ <=> 3-Phospho-D-glyceroyl phosphate + NADH + H+ (R01061, EC 1.2.1.12). Catalysed by glyceraldehyde 3-phosphate dehydrogenase (phosphorylating): gapA (Abiwalacus_03610).
4) D-Glyceraldehyde 3-phosphate <=> Glycerone phosphate (R01015, EC 5.3.1.1). Catalysed by triosephosphate isomerase (TIM): tpiA (Abiwalacus_06400).
5) D-Glyceraldehyde 3-phosphate + Glycerone phosphate => D-Fructose 1,6-bisphosphate. D-Fructose 1,6-bisphosphate <=> Glycerone phosphate + D-Glyceraldehyde 3-phosphate (R01068, EC 4.1.2.13). Catalysed by fructose-bisphosphate aldolase, class II: fba (Abiwalacus_08440).
6) D-Fructose 1,6-bisphosphate => D-Fructose 6-phosphate. Reaction R00762. No gene is listed for this step.
7) D-Fructose 6-phosphate + D-Glyceraldehyde 3-phosphate <=> D-Erythrose 4-phosphate + D-Xylulose 5-phosphate (R01067, EC 2.2.1.1). Catalysed by transketolase: tkt (Abiwalacus_13110).
8) D-Erythrose 4-phosphate + Glycerone phosphate => Sedoheptulose 1,7-bisphosphate. Sedoheptulose 1,7-bisphosphate <=> Glycerone phosphate + D-Erythrose 4-phosphate (R01829, EC 4.1.2.13). Catalysed by fructose-bisphosphate aldolase, class II: fba.
9) From the product of step 7: D-Erythrose 4-phosphate + D-Fructose 6-phosphate => Sedoheptulose 7-phosphate + D-Glyceraldehyde 3-phosphate. Reaction R08575. No gene is listed for this step.
10) From the product of step 8: Sedoheptulose 1,7-bisphosphate => Sedoheptulose 7-phosphate. Reaction R01845. No gene is listed for this step.
11) Sedoheptulose 7-phosphate + D-Glyceraldehyde 3-phosphate <=> D-Ribose 5-phosphate + D-Xylulose 5-phosphate (R01641, EC 2.2.1.1). Catalysed by transketolase: tkt.
12) D-Ribose 5-phosphate => D-Ribulose 5-phosphate. Reaction R01056. No gene is listed for this step.
13) From the product of step 11: D-Xylulose 5-phosphate => D-Ribulose 5-phosphate. D-Ribulose 5-phosphate <=> D-Xylulose 5-phosphate (R01529, EC 5.1.3.1). Catalysed by ribulose-phosphate 3-epimerase: Abiwalacus_00860.
14) D-Ribulose 5-phosphate => D-Ribulose 1,5-bisphosphate. Reaction R01523. No gene is listed for this step.

[Further reactions]
- Oxaloacetate => (S)-Malate. (S)-Malate + NAD+ <=> Oxaloacetate + NADH + H+ (R00342, EC 1.1.1.37). Catalysed by malate dehydrogenase: mdh (Abiwalacus_03430).

Name of this pathway: Carbon fixation in photosynthetic organisms - Akkermansia biwaensis
KEGG pathway abiw00710
Class: Metabolism > Energy metabolism

[Modules complete in this genome]
- CAM (Crassulacean acid metabolism), light (M00169)
